Pathway: Acarbose and validamycin biosynthesis - Thermosphaera aggregans
KEGG pathway tag00525
Organism: Thermosphaera aggregans (Prokaryotes > Archaea > Thermoproteota > Thermosphaera)
Genes are placed on KEGG's reference pathway by orthology. The organism may not use every step.
Class: Metabolism > Biosynthesis of other secondary metabolites

Reactions
* D-Glucose 1-phosphate => dTDP-glucose. dTTP + D-Glucose 1-phosphate <=> Diphosphate + dTDP-glucose (R02328, EC 2.7.7.24). Catalysed by glucose-1-phosphate thymidylyltransferase: Tagg_0563; UDP-N-acetylglucosamine diphosphorylase / glucose-1-phosphate thymidylyltransferase / UDP-N-acetylgalactosamine diphosphorylase / glucosamine-1-phosphate N-acetyltransferase / galactosamine-1-phosphate N-acetyltransferase: Tagg_1347.
* dTDP-glucose => dTDP-4-oxo-6-deoxy-D-glucose. dTDP-glucose <=> dTDP-4-oxo-6-deoxy-D-glucose + H2O (R06513, EC 4.2.1.46). Catalysed by dTDP-glucose 4,6-dehydratase: Tagg_0562.

Compounds on the reference map, across all species
D-Glucose 1-phosphate; dTDP-glucose; dTDP-4-amino-4,6-dideoxy-D-glucose; Acarbose; dTDP-4-oxo-6-deoxy-D-glucose; Validamycin A; 2-epi-5-epi-Valiolone; 2-epi-5-epi-Valiolone 7-phosphate; 5-epi-Valiolone 7-phosphate; 5-epi-Valiolone; 2-Keto-5-epi-valiolone; Valienone; Valienone 7-phosphate; Salbostatin; Cetoniacytone A; Validoxylamine A; alpha-D-Sedoheptulopyranose 7-phosphate; Acarbose 7IV-phosphate; 5-epi-Valiolol 7-phosphate; 1-epi-Valienol 7-phosphate; 1,7-Diphospho-1-epi-valienol; NDP-1-epi-valienol 7-phosphate; dTDP-acarviose-7-phosphate; 1-epi-Valienol 1-phosphate; NDP-1-epi-valienol; Salbostatin 6'-phosphate; Validamine 7-phosphate; Validone 7-phosphate; Validoxylamine A 7'-phosphate; 2-Amino-5-epi-valiolone; 2-Aminovalienone; Cetoniacytone B; Validamycin B; Valienol 1-phosphate; GDP-valienol; Valienol 7-phosphate

Related pathways
* Pentose phosphate pathway; Amino sugar and nucleotide sugar metabolism
